Pathway: Other types of O-glycan biosynthesis - Polypterus senegalus (gray bichir)
KEGG pathway psex00514
Organism: Polypterus senegalus (gray bichir) (Eukaryotes > Animals > Fishes > other Actinopterygii)
Genes are placed on KEGG's reference pathway by orthology. The organism may not use every step.
Class: Metabolism > Glycan biosynthesis and metabolism

## Reactions
  UDP-alpha-D-galactose + Procollagen 5-hydroxy-L-lysine <=> UDP + 5-(D-Galactosyloxy)-L-lysine-procollagen (R03380, EC 2.4.1.50). Catalysed by collagen beta-1,O-galactosyltransferase: colgalt2 (120514920), cercam (120535152), colgalt1a (120541105); lysyl hydroxylase/galactosyltransferase/glucosyltransferase: plod3 (120525067).
  UDP-glucose + 5-(D-Galactosyloxy)-L-lysine-procollagen <=> UDP + 1,2-D-Glucosyl-5-D-(galactosyloxy)-L-lysine-procollagen (R04491, EC 2.4.1.66). Catalysed by lysyl hydroxylase/galactosyltransferase/glucosyltransferase: plod3.
  UDP-N-acetyl-D-galactosamine + [Protein]-L-serine <=> UDP + Tn antigen (R05907, EC 2.4.1.41). Catalysed by polypeptide N-acetylgalactosaminyltransferase: galnt12 (120515458), galnt4 (120515571), 120515837, galnt1 (120516076), galnt16 (120518613), 120524823, galnt2 (120525734), galnt7 (120527052), galntl6 (120527054), 120527094, galnt11 (120529858), galnt17 (120531519), galnt13 (120531743), 120531748, galnt3 (120531790), 120532229, 120533723, 120533725, galnt9 (120540973), 120542097.
  UDP-D-galactose + Tn antigen <=> UDP + Thomsen-Friedenreich antigen (R05908, EC 2.4.1.122). Catalysed by glycoprotein-N-acetylgalactosamine 3-beta-galactosyltransferase: 120517533, c1galt1lb (120524827), 120532316; C1GALT1-specific chaperone 1: c1galt1c1 (120537262).
  Dolichyl phosphate D-mannose + [Protein]-L-serine <=> Dolichyl phosphate + G13027 (R07620, EC 2.4.1.109). Catalysed by dolichyl-phosphate-mannose-protein mannosyltransferase: pomt2 (120519153), pomt1 (120536046).
  UDP-D-xylose + G13051 <=> UDP + G03532 (R09290, EC 2.4.2.42). Catalysed by UDP-D-xylose:beta-D-glucoside alpha-1,3-D-xylosyltransferase: gxylt1b (120533859).
  GDP-L-fucose + [Protein]-L-serine <=> GDP + G13052 (R09295, EC 2.4.1.221). Catalysed by peptide-O-fucosyltransferase: pofut1 (120514726), pofut2 (120530760).
  UDP-N-acetyl-D-glucosamine + G13052 <=> UDP + G13053 (R09296, EC 2.4.1.222). Catalysed by fringe: rfng (120517484), 120536984, lfng (120542082).
  CMP-N-acetylneuraminate + G13054 <=> CMP + G05914 (R09297, EC 2.4.3.6). Catalysed by N-acetyllactosaminide alpha-2,3-sialyltransferase (sialyltransferase 6): st3gal3a (120543500).
  CMP-N-acetylneuraminate + G13054 <=> CMP + G10982 (R09298, EC 2.4.3.1). Catalysed by beta-galactoside alpha-2,6-sialyltransferase (sialyltransferase 1): st6gal1 (120525246), 120533855; beta-galactoside alpha-2,6-sialyltransferase (sialyltransferase 2): 120522983.
  UDP-D-galactose + G13053 <=> UDP + G13054 (R09299, EC 2.4.1.-). Catalysed by beta-1,4-galactosyltransferase 1: b4galt1l (120532261), 120532267; beta-1,4-galactosyltransferase 2: b4galt2 (120515279); beta-1,4-galactosyltransferase 3: 120523101, si:dkey-199f5.8 (120540155), b4galt3 (120542763).
  UDP-N-acetyl-D-glucosamine + [Protein]-L-serine <=> UDP + G12573 (R09304, EC 2.4.1.255). Catalysed by protein O-GlcNAc transferase: ogt.1 (120537142); EGF domain-specific O-GlcNAc transferase: eogt (120540208).
  UDP-D-glucose + [Protein]-L-serine <=> UDP + G13051 (R09315, EC 2.4.1.376). Catalysed by EGF-domain serine glucosyl/xylosyltransferase: poglut1 (120522966).
  UDP-D-glucose + G13052 <=> UDP + G10981 (R09316, EC 2.4.1.-). Catalysed by UDP-glucose:O-linked fucose beta-1,3-glucosyltransferase: 120523980.
  UDP-D-xylose + G03532 <=> UDP + G10913 (R12637, EC 2.4.2.62). Catalysed by xylosyl alpha-1,3-xylosyltransferase: xxylt1 (120537329).

## Other genes on the map
  pofut3 (120532617): peptide-O-fucosyltransferase [K09669; EC 2.4.1.221]
  pofut4 (120537136): peptide-O-fucosyltransferase [K11257; EC 2.4.1.221]
